Other glycan degradation - Virgibacillus phasianinus
KEGG pathway vil00511
Organism: Virgibacillus phasianinus (Prokaryotes > Bacteria > Bacilli > Virgibacillus)
Derived from the reference map by orthology, which does not show that the pathway is active here.
Class: Metabolism > Glycan biosynthesis and metabolism

## Genes
CFK37_08545: hypothetical protein [K01186; EC 3.2.1.18]
CFK37_08655: beta-galactosidase subunit alpha [K01190; EC 3.2.1.23]
CFK37_19315: glycosyl hydrolase family 20 [K12373; EC 3.2.1.52]
CFK37_08550: hypothetical protein [K12373; EC 3.2.1.52]
CFK37_08590: alpha-mannosidase [K01191; EC 3.2.1.24]
CFK37_08595: alpha-mannosidase [K01191; EC 3.2.1.24]
CFK37_08180: mannosyl-glycoprotein endo-beta-N-acetylglucosamidase [K23989; EC 3.2.1.96]
CFK37_08615: alpha-L-fucosidase [K01206; EC 3.2.1.51]
CFK37_08665: hypothetical protein [K01206; EC 3.2.1.51]
